Phosphotransferase system (PTS) - Actinacidiphila reveromycinica
KEGG pathway arev02060
Organism: Actinacidiphila reveromycinica (Prokaryotes > Bacteria > Actinomycetota > Actinacidiphila)
The steps and any description are KEGG's general ones. This genome's genes are matched to them by orthology.
Class: Environmental Information Processing > Membrane transport

Interactions and regulation (reference wiring, genes placed by orthology):
Key: -> activation, -| inhibition, => induced expression, =| repressed expression, --- binding, -+- dissociation, ..> indirect effect, -/- lost interaction, ... state change.
RVR_9360 [ptsI] -> RVR_7833 [ptsH]/RVR_9016 [ptsH] (phosphorylation)
RVR_7833 [ptsH]/RVR_9016 [ptsH] -> RVR_9361 [crr] (phosphorylation)
RVR_9361 [crr] is linked to D-Glucose 6-phosphate (relation type not given)
RVR_9361 [crr] is linked to Maltose 6'-phosphate/D-Glucose 6-phosphate (relation type not given)
RVR_9361 [crr] is linked to Arbutin 6-phosphate/Salicin 6-phosphate/6-Phospho-beta-D-glucosyl-(1,4)-D-glucose (relation type not given)
RVR_9361 [crr] is linked to N-Acetylmuramic acid 6-phosphate (relation type not given)
RVR_9361 [crr] is linked to alpha,alpha'-Trehalose 6-phosphate (relation type not given)
RVR_9360 [ptsI] -> RVR_9023 [fruB]/RVR_7833 [ptsH]/RVR_9016 [ptsH] (phosphorylation)
D-Glucose is linked to RVR_9361 [crr] (relation type not given)
Maltose/D-Glucose is linked to RVR_9361 [crr] (relation type not given)
Arbutin/Salicin/Cellobiose is linked to RVR_9361 [crr] (relation type not given)
alpha,alpha-Trehalose is linked to RVR_9361 [crr] (relation type not given)
N-Acetylmuramate is linked to RVR_9361 [crr] (relation type not given)

Genes:
RVR_9361: putative phosphoenolpyruvate-dependent sugar phosphotransferase [K02777; EC 2.7.1.-]
RVR_7833: putative phosphocarrier protein [K02784]
RVR_9016: hypothetical protein [K02784]
RVR_9360: putative phosphoenolpyruvate-protein phosphotransferase [K08483; EC 2.7.3.9]
RVR_9023: putative phosphoenolpyruvate-protein phosphotransferase [K23993; EC 2.7.3.9, 2.7.1.202]
